Path2Models BMID000000141232: Folate biosynthesis
Organism: Burkholderia vietnamiensis (strain G4 / LMG 22486)
27 reactions and 25 genes.
The model assigns no subsystems; reactions are grouped by the KEGG pathway of their KEGG reaction, so a group may be only a fragment of its pathway. Arrows are two-way because the pipeline did not curate directions.

- H(+) + NADH(2-) + folate ⇌ dihydrofolate(2-) + NAD(+) in the intracellular. dihydrofolate:NAD+ oxidoreductase (EC 1.5.1.3), encoded by Bcep1808_1002.
- H(+) + NADH(2-) + dihydrofolate(2-) ⇌ (6S)-5,6,7,8-tetrahydrofolate + NAD(+) in the intracellular. 5,6,7,8-tetrahydrofolate:NAD+ oxidoreductase (EC 1.5.1.3), encoded by Bcep1808_1002.
- 2 H(+) + 2 NADH(2-) + folate ⇌ (6S)-5,6,7,8-tetrahydrofolate + 2 NAD(+) in the intracellular. 5,6,7,8-tetrahydrofolate:NAD+ oxidoreductase (EC 1.5.1.3), encoded by Bcep1808_1002.
- H(+) + dihydrofolate(2-) + NADPH ⇌ NADP(+) + (6S)-5,6,7,8-tetrahydrofolate in the intracellular. 5,6,7,8-tetrahydrofolate:NADP+ oxidoreductase (EC 1.5.1.3), encoded by Bcep1808_1002 or MetaCyc_GJNA_1033_MONOMER.
- H(+) + NADPH + folate ⇌ dihydrofolate(2-) + NADP(+) in the intracellular. dihydrofolate:NADP+ oxidoreductase (EC 1.5.1.3), encoded by Bcep1808_1002.
- H(+) + dihydrofolate(2-) + ADP + phosphate ⇌ ATP + L-glutamate + 7,8-dihydropteroate in the intracellular. 7,8-dihydropteroate:L-glutamate ligase (ADP-forming) (EC 6.3.2.12, 6.3.2.17), encoded by Bcep1808_4466 or MetaCyc_GJNA_4549_MONOMER.
- 2-Amino-4-hydroxy-6-hydroxymethyl-7,8-dihydropteridine diphosphate + 4-aminobenzoate ⇌ diphosphate(3-) + 7,8-dihydropteroate in the intracellular. 2-amino-4-hydroxy-6-hydroxymethyl-7,8-dihydropteridine-diphosphate:4-aminobenzoate 2-amino-4-hydroxydihydropteridine-6-methenyltransferase (EC 2.5.1.15), encoded by Bcep1808_1251 or MetaCyc_GJNA_1288_MONOMER.
- H2O + 7,8-dihydropteroate ⇌ 4-aminobenzoate + 2-amino-6-(hydroxymethyl)-7,8-dihydropteridin-4-ol in the intracellular. 2-amino-4-hydroxy-6-hydroxymethyl-7,8-dihydropteridine:4-aminobenzoate 2-amino-4-hydroxydihydropteridine-6-methenyltransferase (EC 2.5.1.15), encoded by Bcep1808_1251.
- H(+) + 2-Amino-4-hydroxy-6-hydroxymethyl-7,8-dihydropteridine diphosphate + AMP ⇌ ATP + 2-amino-6-(hydroxymethyl)-7,8-dihydropteridin-4-ol in the intracellular. ATP:2-amino-4-hydroxy-6-hydroxymethyl-7,8-dihydropteridine 6'-pyrophosphotransferase (EC 2.7.6.3), encoded by Bcep1808_0717 or MetaCyc_GJNA_739_MONOMER.
- 7,8-dihydroneopterin ⇌ glycolaldehyde + 2-amino-6-(hydroxymethyl)-7,8-dihydropteridin-4-ol in the intracellular. 2-amino-4-hydroxy-6-(D-erythro-1,2,3-trihydroxypropyl)-7,8-dihydropteridine glycolaldehyde-lyase (EC 4.1.2.25), encoded by Bcep1808_3067 or Bcep1808_3455 or MetaCyc_GJNA_7388_MONOMER or MetaCyc_GJNA_3531_MONOMER or MetaCyc_GJNA_3140_MONOMER.
- H(+) + pyruvate + 4-aminobenzoate ⇌ 4-amino-4-deoxychorismate(1-) in the intracellular. 4-amino-4-deoxychorismate pyruvate-lyase (EC 4.1.3.38), encoded by Bcep1808_0714.
- chorismate(2-) + L-glutamine zwitterion ⇌ 4-amino-4-deoxychorismate(1-) + L-glutamate in the intracellular. chorismate:L-glutamine aminotransferase (EC 2.6.1.85), encoded by Bcep1808_0714.
- Tetrahydrofolyl-[Glu](n) + ATP + L-glutamate ⇌ Tetrahydrofolyl-[Glu](n) + ADP + phosphate in the intracellular. Tetrahydrofolyl-[Glu](n):L-glutamate gamma-ligase (ADP-forming) (EC 6.3.2.17), encoded by Bcep1808_4466.
- ATP + (6S)-5,6,7,8-tetrahydrofolate + L-glutamate ⇌ a tetrahydrofolate-glutamate + ADP + phosphate in the intracellular. Tetrahydrofolate:L-glutamate gamma-ligase (ADP-forming) (EC 6.3.2.17), encoded by Bcep1808_4466.
- H2O + GTP ⇌ diphosphate(3-) + cyclic pyranopterin monophosphate hydrate in the intracellular. GTP 8,9-lyase (cyclic pyranopterin monophosphate-forming) (EC 4.1.99.18), encoded by Bcep1808_1029 or Bcep1808_2753.
- cyclic pyranopterin monophosphate hydrate + 2 a sulfur acceptor ⇌ Molybdopterin in the intracellular. R09395, encoded by Bcep1808_1777 or Bcep1808_1778.
- H2O + 7,8-dihydroneopterin 3'-triphosphate(4-) ⇌ H(+) + diphosphate(3-) + 7,8-dihydroneopterin 3'-phosphate(2-) in the intracellular. R04638 (EC 3.6.1.-, 3.6.1.n4), no gene assigned.
- phosphate + 7,8-dihydroneopterin ⇌ 7,8-dihydroneopterin 3'-phosphate(2-) + H2O in the intracellular. R04621 (EC 3.6.1.-), no gene assigned.
- 2 H(+) + 2 NADPH + folate ⇌ 2 NADP(+) + (6S)-5,6,7,8-tetrahydrofolate in the intracellular. 5,6,7,8-tetrahydrofolate:NADP+ oxidoreductase (EC 1.5.1.3), encoded by Bcep1808_1002.
- 3 H(+) + 7-cyano-7-deazaguanine + 2 NADPH ⇌ 7-ammoniomethyl-7-deazaguanine + 2 NADP(+) in the intracellular. 7-aminomethyl-7-carbaguanine:NADP+ oxidoreductase (EC 1.7.1.13), encoded by Bcep1808_2843 or MetaCyc_GJNA_2915_MONOMER.
- H(+) + H2O + GTP ⇌ Formamidopyrimidine nucleoside triphosphate in the intracellular. GTP 8,9-hydrolase (EC 3.5.4.16), encoded by Bcep1808_3746 or Bcep1808_5901.
- H2O + Formamidopyrimidine nucleoside triphosphate ⇌ 2 H(+) + formate + triaminopyrimidine triphosphate in the intracellular. formamidopyrimidine nucleoside triphosphate amidohydrolase (EC 3.5.4.16), encoded by Bcep1808_3746 or Bcep1808_5901.
- H(+) + triaminopyrimidine triphosphate ⇌ 2,5-Diamino-6-(5'-triphosphoryl-3',4'-trihydroxy-2'-oxopentyl)- amino-4-oxopyrimidine in the intracellular. 2,5-Diaminopyrimidine nucleoside triphosphate mutase (EC 3.5.4.16), encoded by Bcep1808_3746 or Bcep1808_5901.
- H(+) + H2O + 7,8-dihydroneopterin 3'-triphosphate(4-) ⇌ 2,5-Diamino-6-(5'-triphosphoryl-3',4'-trihydroxy-2'-oxopentyl)- amino-4-oxopyrimidine in the intracellular. 2-Amino-4-hydroxy-6-(erythro-1,2,3-trihydroxypropyl) dihydropteridine triphosphate hydrolase (EC 3.5.4.16), encoded by Bcep1808_3746 or Bcep1808_5901.
- H(+) + H2O + 7-cyano-7-deazaguanine + ADP + phosphate ⇌ NH4(+) + ATP + 7-carboxy-7-deazaguanine in the intracellular. 7-carboxy-7-carbaguanine:ammonia ligase (ADP-forming) (EC 6.3.4.20), encoded by Bcep1808_3203.
- H(+) + triphosphate(4-) + 6-pyruvoyl-5,6,7,8-tetrahydropterin ⇌ H(+) + 7,8-dihydroneopterin 3'-triphosphate(4-) in the intracellular. 2-amino-4-hydroxy-6-(erythro-1,2,3-trihydroxypropyl) dihydropteridine triphosphate lyase (EC 4.2.3.12), encoded by Bcep1808_3201 or MetaCyc_GJNA_3274_MONOMER.
- H(+) + H2O + 7,8-dihydroneopterin 3'-triphosphate(4-) ⇌ 2 H(+) + 6-carboxy-5,6,7,8-tetrahydropterin + triphosphate(4-) + acetaldehyde in the intracellular. 7,8-dihydroneopterin 3'-triphosphate acetaldehyde-lyase (6-carboxy-5,6,7,8-tetrahydropterin and triphosphate-forming) (EC 4.1.2.50), encoded by Bcep1808_3201.